Ubiquinone biosynthesis in Shimwellia blattae DSM 4481 NBRC 105725

Genome GCF_000262305.1 (Gammaproteobacteria); 7 of 9 orthologous groups present.

- UbiC, Chorismate lyase (COG3161; EC 4.1.3.40): EBL_RS17790 (WP_002445222.1, 176 aa)
  chorismate = 4-hydroxybenzoate + pyruvate
- UbiA, 4-hydroxybenzoate polyprenyltransferase (COG0382; EC 2.5.1.39): EBL_RS17785 (WP_002445220.1, 290 aa)
  an all-trans-polyprenyl diphosphate + 4-hydroxybenzoate = a 4-hydroxy-3-(all-trans-polyprenyl)benzoate + diphosphate
- UbiD, 3-polyprenyl-4-hydroxybenzoate decarboxylase catalytic subunit (COG0043; EC 4.1.1.98): EBL_RS02305 (WP_002441866.1, 495 aa), EBL_RS18155 (WP_002444255.1, 494 aa)
  a 4-hydroxy-3-(all-trans-polyprenyl)benzoate + H(+) = a 2-(all-trans-polyprenyl)phenol + CO2
- UbiX, 3-polyprenyl-4-hydroxybenzoate decarboxylase partner subunit (COG0163; EC 2.5.1.129): EBL_RS02300 (WP_002441868.1, 188 aa)
  dimethylallyl phosphate + FMNH2 = prenylated FMNH2 + phosphate
- UbiH, 2-polyprenyl-6-methoxyphenol hydroxylase (COG0654; EC 1.14.13.240): EBL_RS03205 (WP_002444932.1, 392 aa), EBL_RS03210 (WP_002444934.1, 400 aa), EBL_RS05450 (WP_002441165.1, 539 aa), EBL_RS06575 (WP_002439880.1, 397 aa), EBL_RS09685 (WP_002440893.1, 560 aa), EBL_RS13110 (WP_002439240.1, 392 aa), EBL_RS13475 (WP_002439080.1, 765 aa)
  a 2-(all-trans-polyprenyl)phenol + NADPH + O2 + H(+) = a 3-(all-trans-polyprenyl)benzene-1,2-diol + NADP(+) + H2O
- AarF, Probable protein kinase of UbiI (COG0661): EBL_RS18185 (WP_002444244.1, 546 aa)
- UbiG, 2-polyprenyl-6-hydroxyphenol methylase (COG2227; EC 2.1.1.222): EBL_RS06255 (WP_002439817.1, 244 aa)
  a 3-(all-trans-polyprenyl)benzene-1,2-diol + S-adenosyl-L-methionine = a 2-methoxy-6-(all-trans-polyprenyl)phenol + S-adenosyl-L-homocysteine + H(+)
Not found in this genome: COQ7 (COG2941), COQ4 (COG5031)
